# Chromatin organisation > chromatin structure > structure modulation

Organism: Davidia involucrata
Source: MapMan bin assignment (PLAZA 5.0)

Chromatin organisation > chromatin structure > structure modulation > regulatory factor (DEK) (4):
Dinv11196 Dinv40852 Dinv23178 Dinv10327

Identifier: 12.1.4
Parent bin: Chromatin organisation > chromatin structure
Child terms with annotated genes: Chromatin organisation > chromatin structure > structure modulation > regulatory factor (DEK) (4)
